A KEGG organism pathway
Organism: Desulfomonile tiedjei (Prokaryotes > Bacteria > Thermodesulfobacteriota > Desulfomonile)
The steps and any description are KEGG's general ones. This genome's genes are matched to them by orthology.

## Reaction sequence 1
1. Propanoyl-CoA => (S)-Methylmalonyl-CoA. ATP + Propanoyl-CoA + HCO3- <=> ADP + Orthophosphate + (S)-Methylmalonyl-CoA (R01859, EC 6.4.1.3). Catalysed by propionyl-CoA carboxylase alpha subunit: Desti_3940; propionyl-CoA carboxylase beta subunit: Desti_3941, Desti_4049.
2. (S)-Methylmalonyl-CoA <=> (R)-Methylmalonyl-CoA. (R)-Methylmalonyl-CoA <=> (S)-Methylmalonyl-CoA (R02765, EC 5.1.99.1). Catalysed by methylmalonyl-CoA/ethylmalonyl-CoA epimerase: Desti_1826, Desti_2972, Desti_3852.
3. (R)-Methylmalonyl-CoA <=> Succinyl-CoA (R00833, EC 5.4.99.2). Catalysed by methylmalonyl-CoA mutase, N-terminal domain: Desti_1833, Desti_2975; methylmalonyl-CoA mutase, C-terminal domain: Desti_1832, Desti_4050.

## Reaction sequence 2 (genes listed for only part of it)
1. L-Leucine <=> 4-Methyl-2-oxopentanoate. L-Leucine + 2-Oxoglutarate <=> 4-Methyl-2-oxopentanoate + L-Glutamate (R01090, EC 2.6.1.42). Catalysed by branched-chain amino acid aminotransferase: Desti_0558, Desti_3054.
2. 4-Methyl-2-oxopentanoate + Enzyme N6-(lipoyl)lysine => [Dihydrolipoyllysine-residue (2-methylpropanoyl)transferase] S-(3-methylbutanoyl)dihydrolipoyllysine. Reaction R07601 then R07602. No gene is listed for this step.
3. [Dihydrolipoyllysine-residue (2-methylpropanoyl)transferase] S-(3-methylbutanoyl)dihydrolipoyllysine => 3-Methylbutanoyl-CoA + Enzyme N6-(dihydrolipoyl)lysine. Reaction R04097. No gene is listed for this step.
4. Enzyme N6-(dihydrolipoyl)lysine => Enzyme N6-(lipoyl)lysine. Enzyme N6-(dihydrolipoyl)lysine + NAD+ <=> Enzyme N6-(lipoyl)lysine + NADH + H+ (R07618, EC 1.8.1.4). Catalysed by dihydrolipoyl dehydrogenase: Desti_0240, Desti_0755, Desti_1340.
5. From the product of step 3: 3-Methylbutanoyl-CoA => 3-Methylcrotonyl-CoA. 3-Methylbutanoyl-CoA + FAD <=> 3-Methylcrotonyl-CoA + FADH2 (R04095, EC 1.3.8.4, 1.3.8.7). Catalysed by acyl-CoA dehydrogenase: Desti_1576, Desti_1636; isovaleryl-CoA dehydrogenase: Desti_5420.
6. 3-Methylcrotonyl-CoA => 3-Methylglutaconyl-CoA. Reaction R04138. No gene is listed for this step.
7. 3-Methylglutaconyl-CoA <=> (S)-3-Hydroxy-3-methylglutaryl-CoA. Reaction R02085. No gene is listed for this step.
8. (S)-3-Hydroxy-3-methylglutaryl-CoA => Acetoacetate. (S)-3-Hydroxy-3-methylglutaryl-CoA <=> Acetyl-CoA + Acetoacetate (R01360, EC 4.1.3.4). Catalysed by hydroxymethylglutaryl-CoA lyase: Desti_2896, Desti_3304.

## Further reactions
* (S)-2-Methylbutanoyl-CoA => 2-Methylbut-2-enoyl-CoA. (S)-2-Methylbutanoyl-CoA + Acceptor <=> 2-Methylbut-2-enoyl-CoA + Reduced acceptor (R03172, EC 1.3.8.5, 1.3.8.7). Catalysed by acyl-CoA dehydrogenase: Desti_1576, Desti_1636; short-chain 2-methylacyl-CoA dehydrogenase: Desti_2061.
* 2-Methylbut-2-enoyl-CoA => (2S,3S)-3-Hydroxy-2-methylbutanoyl-CoA. (2S,3S)-3-Hydroxy-2-methylbutanoyl-CoA <=> 2-Methylbut-2-enoyl-CoA + H2O (R04204, EC 4.2.1.17). Catalysed by 3-hydroxyacyl-CoA dehydrogenase / enoyl-CoA hydratase / 3-hydroxybutyryl-CoA epimerase: Desti_1578.
* (2S,3S)-3-Hydroxy-2-methylbutanoyl-CoA <=> 2-Methylacetoacetyl-CoA. (2S,3S)-3-Hydroxy-2-methylbutanoyl-CoA + NAD+ <=> 2-Methylacetoacetyl-CoA + NADH + H+ (R04203, EC 1.1.1.35). Catalysed by 3-hydroxyacyl-CoA dehydrogenase / enoyl-CoA hydratase / 3-hydroxybutyryl-CoA epimerase: Desti_1578.
* 2-Methylacetoacetyl-CoA => Propanoyl-CoA + Acetyl-CoA. Propanoyl-CoA + Acetyl-CoA <=> CoA + 2-Methylacetoacetyl-CoA (R00927, EC 2.3.1.16). Catalysed by acetyl-CoA acyltransferase: Desti_0190, Desti_2138, Desti_2953.
* Acetyl-CoA <=> Acetoacetyl-CoA. 2 Acetyl-CoA <=> CoA + Acetoacetyl-CoA (R00238, EC 2.3.1.16, 2.3.1.9). Catalysed by acetyl-CoA C-acetyltransferase: Desti_0807, Desti_1371, Desti_1477, Desti_1579, Desti_1637, Desti_1764, Desti_2159, Desti_2250, Desti_2452, Desti_3732, Desti_5039, Desti_5425, Desti_5426, Desti_5428; acetyl-CoA acyltransferase: Desti_0190, Desti_2138, Desti_2953.
* 2-Methylpropanoyl-CoA => 2-Methylprop-2-enoyl-CoA. 2-Methylpropanoyl-CoA + Acceptor <=> 2-Methylprop-2-enoyl-CoA + Reduced acceptor (R02661, EC 1.3.8.5, 1.3.8.7). Catalysed by acyl-CoA dehydrogenase: Desti_1576, Desti_1636; short-chain 2-methylacyl-CoA dehydrogenase: Desti_2061.
* 2-Methylprop-2-enoyl-CoA => (S)-3-Hydroxyisobutyryl-CoA. 2-Methylprop-2-enoyl-CoA + H2O <=> (S)-3-Hydroxyisobutyryl-CoA (R04224, EC 4.2.1.17). Catalysed by 3-hydroxyacyl-CoA dehydrogenase / enoyl-CoA hydratase / 3-hydroxybutyryl-CoA epimerase: Desti_1578.
* 3-Methylcrotonyl-CoA <=> 3-Hydroxyisovaleryl-CoA. 3-Hydroxyisovaleryl-CoA <=> 3-Methylcrotonyl-CoA + H2O (R04137, EC 4.2.1.17). Catalysed by 3-hydroxyacyl-CoA dehydrogenase / enoyl-CoA hydratase / 3-hydroxybutyryl-CoA epimerase: Desti_1578.
* Acetoacetate => Acetoacetyl-CoA. ATP + Acetoacetate + CoA <=> AMP + Diphosphate + Acetoacetyl-CoA (R01357, EC 6.2.1.16). Catalysed by acetoacetyl-CoA synthetase: Desti_2897, Desti_5415.
* L-Valine <=> 3-Methyl-2-oxobutanoic acid. L-Valine + 2-Oxoglutarate <=> 3-Methyl-2-oxobutanoic acid + L-Glutamate (R01214, EC 2.6.1.42). Catalysed by branched-chain amino acid aminotransferase: Desti_0558, Desti_3054.
* 2-Methyl-3-oxopropanoate => Propanoyl-CoA. 2-Methyl-3-oxopropanoate + CoA + NAD+ <=> Propanoyl-CoA + CO2 + NADH + H+ (R00922, EC 1.2.1.27). Catalysed by malonate-semialdehyde dehydrogenase (acetylating) / methylmalonate-semialdehyde dehydrogenase: Desti_0413, Desti_5357.
* L-Isoleucine <=> (S)-3-Methyl-2-oxopentanoic acid. L-Isoleucine + 2-Oxoglutarate <=> (S)-3-Methyl-2-oxopentanoic acid + L-Glutamate (R02199, EC 2.6.1.42). Catalysed by branched-chain amino acid aminotransferase: Desti_0558, Desti_3054.
* L-3-Aminoisobutanoate <=> (S)-Methylmalonate semialdehyde. L-3-Aminoisobutanoate + 2-Oxoglutarate <=> (S)-Methylmalonate semialdehyde + L-Glutamate (R04188, EC 2.6.1.22). Catalysed by 4-aminobutyrate aminotransferase / (S)-3-amino-2-methylpropionate transaminase / 5-aminovalerate transaminase: Desti_2123.

## Compounds on the reference map, across all species
Acetyl-CoA; Thiamin diphosphate; Succinyl-CoA; Propanoyl-CoA; L-Leucine; 3-Methyl-2-oxobutanoic acid; Acetoacetate; L-Valine; 4-Methyl-2-oxopentanoate; Acetoacetyl-CoA; 2-Methyl-3-oxopropanoate; (S)-3-Hydroxy-3-methylglutaryl-CoA; L-Isoleucine; 2-Methylpropanoyl-CoA; (S)-3-Methyl-2-oxopentanoic acid; (S)-Methylmalonyl-CoA; (R)-3-Amino-2-methylpropanoate; (R)-Methylmalonyl-CoA; Methylmalonate; 3-Methylbutanoyl-CoA; 3-Methylcrotonyl-CoA; 3-Methylglutaconyl-CoA; L-3-Aminoisobutanoate; 2-Methylacetoacetyl-CoA; 2-Methylbut-2-enoyl-CoA; 2-Methylprop-2-enoyl-CoA; (2S,3S)-3-Hydroxy-2-methylbutanoyl-CoA; Branched chain fatty acid; 3-Hydroxyisovaleryl-CoA; (S)-3-Hydroxyisobutyryl-CoA; (S)-3-Hydroxyisobutyrate; (S)-Methylmalonate semialdehyde; Enzyme N6-(lipoyl)lysine; Enzyme N6-(dihydrolipoyl)lysine; 3-Methyl-1-hydroxybutyl-ThPP; [Dihydrolipoyllysine-residue (2-methylpropanoyl)transferase] S-(3-methylbutanoyl)dihydrolipoyllysine; 2-Methyl-1-hydroxypropyl-ThPP; [Dihydrolipoyllysine-residue (2-methylpropanoyl)transferase] S-(2-methylpropanoyl)dihydrolipoyllysine; 2-Methyl-1-hydroxybutyl-ThPP; [Dihydrolipoyllysine-residue (2-methylpropanoyl)transferase] S-(2-methylbutanoyl)dihydrolipoyllysine; (S)-2-Methylbutanoyl-CoA; 3-Hydroxyisovalerate

This pathway is Valine, leucine and isoleucine degradation - Desulfomonile tiedjei.
KEGG pathway dti00280
Class: Metabolism > Amino acid metabolism

## Modules complete in this genome
* Propanoyl-CoA metabolism, propanoyl-CoA => succinyl-CoA (M00741)

## Related pathways
* Citrate cycle (TCA cycle); Pyrimidine metabolism; Valine, leucine and isoleucine biosynthesis; Propanoate metabolism; Terpenoid backbone biosynthesis
